Organism: Bifidobacterium olomucense. Proteins placed by automatic annotation (unreviewed entries).

Sub-pathway: IMP from 5-formamido-1-(5-phospho-D-ribosyl)imidazole-4-carboxamide
Step 1 of 1: IMP cyclohydrolase (EC 3.5.4.10); phosphoribosylaminoimidazolecarboxamide formyltransferase (EC 2.1.2.3). Genes: purH (G1C97_0913, A0A7Y0EX17)
  IMP + H2O = 5-formamido-1-(5-phospho-D-ribosyl)imidazole-4-carboxamide [RHEA:18445]
  (6R)-10-formyltetrahydrofolate + 5-amino-1-(5-phospho-beta-D-ribosyl)imidazole-4-carboxamide = 5-formamido-1-(5-phospho-D-ribosyl)imidazole-4-carboxamide + (6S)-5,6,7,8-tetrahydrofolate [RHEA:22192]

Sub-pathway: N(1)-(5-phospho-D-ribosyl)glycinamide from 5-phospho-alpha-D-ribose 1-diphosphate
Step 1 of 2: amidophosphoribosyltransferase (EC 2.4.2.14). Genes: purF (G1C97_1691, A0A7Y0HXI4)
  5-phospho-beta-D-ribosylamine + L-glutamate + diphosphate = 5-phospho-alpha-D-ribose 1-diphosphate + L-glutamine + H2O [RHEA:14905]
Step 2 of 2: phosphoribosylamine--glycine ligase (EC 6.3.4.13). Genes: purD (G1C97_1693, A0A7Y0EYH3)
  5-phospho-beta-D-ribosylamine + glycine + ATP = N(1)-(5-phospho-beta-D-ribosyl)glycinamide + ADP + phosphate + H(+) [RHEA:17453]

Sub-pathway: N(2)-formyl-N(1)-(5-phospho-D-ribosyl)glycinamide from N(1)-(5-phospho-D-ribosyl)glycinamide (formate route)
Step 1 of 1: phosphoribosylglycinamide formyltransferase 2 (EC 6.3.1.21). Genes: purT (G1C97_1680, A0A7Y0EYG6)
  N(1)-(5-phospho-beta-D-ribosyl)glycinamide + formate + ATP = N(2)-formyl-N(1)-(5-phospho-beta-D-ribosyl)glycinamide + ADP + phosphate + H(+) [RHEA:24829]

Sub-pathway: 5-amino-1-(5-phospho-D-ribosyl)imidazole from N(2)-formyl-N(1)-(5-phospho-D-ribosyl)glycinamide
Step 2 of 2: phosphoribosylformylglycinamidine cyclo-ligase (EC 6.3.3.1). Genes: purM (G1C97_1692, A0A7Y0HY52)
  2-formamido-N(1)-(5-O-phospho-beta-D-ribosyl)acetamidine + ATP = 5-amino-1-(5-phospho-beta-D-ribosyl)imidazole + ADP + phosphate + H(+) [RHEA:23032]

Sub-pathway: 5-amino-1-(5-phospho-D-ribosyl)imidazole-4-carboxylate from 5-amino-1-(5-phospho-D-ribosyl)imidazole (N5-CAIR route)
Step 1 of 2: 5-(carboxyamino)imidazole ribonucleotide synthase (EC 6.3.4.18). Genes: purK (G1C97_1698, A0A7Y0EYI7)
  5-amino-1-(5-phospho-beta-D-ribosyl)imidazole + hydrogencarbonate + ATP = 5-carboxyamino-1-(5-phospho-D-ribosyl)imidazole + ADP + phosphate + 2 H(+) [RHEA:19317]
Step 2 of 2: 5-(carboxyamino)imidazole ribonucleotide mutase (EC 5.4.99.18). Genes: purE (G1C97_1699, A0A7Y0F0F3)
  5-carboxyamino-1-(5-phospho-D-ribosyl)imidazole + H(+) = 5-amino-1-(5-phospho-D-ribosyl)imidazole-4-carboxylate [RHEA:13193]

Sub-pathway: 5-amino-1-(5-phospho-D-ribosyl)imidazole-4-carboxamide from 5-amino-1-(5-phospho-D-ribosyl)imidazole-4-carboxylate
Step 1 of 2: phosphoribosylaminoimidazolesuccinocarboxamide synthase (EC 6.3.2.6). Genes: purC (G1C97_1681, A0A7Y0EYG9)
  5-amino-1-(5-phospho-D-ribosyl)imidazole-4-carboxylate + L-aspartate + ATP = (2S)-2-[5-amino-1-(5-phospho-beta-D-ribosyl)imidazole-4-carboxamido]succinate + ADP + phosphate + 2 H(+) [RHEA:22628]

Pathway: IMP biosynthesis via de novo pathway (purine metabolism) in Bifidobacterium olomucense.
